Amino acid metabolism > biosynthesis > pyruvate family > pyruvate-derived amino acids > leucine
Triticum turgidum, MapMan bin assignment (PLAZA 5.0)

Identifier: 4.1.3.2.5
Parent bin: Amino acid metabolism > biosynthesis > pyruvate family > pyruvate-derived amino acids
Child terms with annotated genes: Amino acid metabolism > biosynthesis > pyruvate family > pyruvate-derived amino acids > leucine > 2-isopropylmalate synthase (2); Amino acid metabolism > biosynthesis > pyruvate family > pyruvate-derived amino acids > leucine > isopropylmalate isomerase heterodimer (3); Amino acid metabolism > biosynthesis > pyruvate family > pyruvate-derived amino acids > leucine > 3-isopropylmalate dehydrogenase (3)

Amino acid metabolism > biosynthesis > pyruvate family > pyruvate-derived amino acids > leucine > 2-isopropylmalate synthase (2):
TRITD5Av1G100200, TRITD5Bv1G084240

Amino acid metabolism > biosynthesis > pyruvate family > pyruvate-derived amino acids > leucine > isopropylmalate isomerase heterodimer (3):
TRITD6Bv1G030870, TRITD2Bv1G060150, TRITD6Av1G020430

Amino acid metabolism > biosynthesis > pyruvate family > pyruvate-derived amino acids > leucine > 3-isopropylmalate dehydrogenase (3):
TRITD3Bv1G001000, TRITD2Av1G291560, TRITD2Bv1G261340
